Pyrimidine synthesis in Exiguobacterium marinum ERR2221224
Subsystem of AGORA2 Exiguobacterium marinum ERR2221224, a genome-scale metabolic model of Exiguobacterium marinum ERR2221224, version 2.01. It holds 23 reactions and 17 genes.

- 2 ATP + L-glutamine + H2O + Bicarbonate → 2 ADP + Carbamoyl phosphate + L-glutamate + 2 H+ + phosphate in the cytosol. Carbamoyl-Phosphate Synthase (Glutamine-Hydrolysing) (EC 6.3.5.5), encoded by ERR2221224.contigs.RAST.CDS.1136 and ERR2221224.contigs.RAST.CDS.1135.
- L-aspartate + Carbamoyl phosphate → N-Carbamoyl-L-aspartate + H+ + phosphate in the cytosol. aspartate carbamoyltransferase (EC 2.1.3.2), encoded by ERR2221224.contigs.RAST.CDS.1138.
- (S)-dihydroorotate + H2O ⇌ N-Carbamoyl-L-aspartate + H+ in the cytosol. Dihydroorotase (EC 3.5.2.3), encoded by ERR2221224.contigs.RAST.CDS.1137.
- ATP + L-glutamine + H2O + UTP → ADP + CTP + L-glutamate + 2 H+ + phosphate in the cytosol. CTP Synthase (Glutamine) (EC 6.3.4.2), encoded by ERR2221224.contigs.RAST.CDS.1568.
- (S)-dihydroorotate + Ubiquinone-8 → Orotate + Ubiquinol-8 in the cytosol. dihydoorotic acid dehydrogenase (quinone8) (EC 1.3.5.2), encoded by ERR2221224.contigs.RAST.CDS.1134 and ERR2221224.contigs.RAST.CDS.1133.
- Orotate + 5-Phospho-alpha-D-ribose 1-diphosphate → Orotidine 5-phosphate + Diphosphate in the cytosol. Orotidine-5-phosphate pyrophosphate phosphoribosyltransferase (EC 2.4.2.10), encoded by ERR2221224.contigs.RAST.CDS.1131.
- H+ + Orotidine 5-phosphate → CO2 + UMP in the cytosol. Orotidine-5-Phosphate Decarboxylase (EC 4.1.1.23), encoded by ERR2221224.contigs.RAST.CDS.1132.
- (S)-dihydroorotate + Menaquinone 8 → Menaquinol 8 + Orotate in the cytosol. dihydroorotic acid (menaquinone-8) (EC 1.3.5.2), encoded by ERR2221224.contigs.RAST.CDS.1133 and ERR2221224.contigs.RAST.CDS.1134.
- ATP + Uridine → ADP + H+ + UMP in the cytosol. Uridine Kinase (ATP:Uridine) (EC 2.7.1.213, 2.7.1.48), encoded by ERR2221224.contigs.RAST.CDS.1232 or ERR2221224.contigs.RAST.CDS.1793.
- Cytidine + dCTP → CMP + dCDP + H+ in the cytosol. cytidine kinase (dCTP:Cytidine) (EC 2.7.1.48), encoded by ERR2221224.contigs.RAST.CDS.1232.
- Cytidine + dUTP → CMP + dUDP + H+ in the cytosol. cytidine kinase (dUTP:Cytidine) (EC 2.7.1.48), encoded by ERR2221224.contigs.RAST.CDS.1232.
- Cytidine + dATP → CMP + dADP + H+ in the cytosol. cytidine kinase (dATP:Cytidine) (EC 2.7.1.48), encoded by ERR2221224.contigs.RAST.CDS.1232.
- Cytidine + dGTP → CMP + dGDP + H+ in the cytosol. cytidine kinase (dGTP:Cytidine) (EC 2.7.1.48), encoded by ERR2221224.contigs.RAST.CDS.1232.
- Cytidine + dTTP → CMP + dTDP + H+ in the cytosol. cytidine kinase (dTTP:Cytidine) (EC 2.7.1.48), encoded by ERR2221224.contigs.RAST.CDS.1232.
- GTP + Uridine → GDP + H+ + UMP in the cytosol. uridine kinase (GTP:Uridine) (EC 2.7.1.48), encoded by ERR2221224.contigs.RAST.CDS.1232 or ERR2221224.contigs.RAST.CDS.1793.
- ITP(3-) + Uridine → H+ + IDP(3-) + UMP in the cytosol. uridine kinase (ITP:Uridine) (EC 2.7.1.48), encoded by ERR2221224.contigs.RAST.CDS.1232 or ERR2221224.contigs.RAST.CDS.1793.
- Uridine + UTP → H+ + UDP + UMP in the cytosol. uridine kinase (UTP:Uridine) (EC 2.7.1.48), encoded by ERR2221224.contigs.RAST.CDS.1232.
- dCTP + Uridine → dCDP + H+ + UMP in the cytosol. uridine kinase (dCTP:Uridine) (EC 2.7.1.48), encoded by ERR2221224.contigs.RAST.CDS.1232.
- dUTP + Uridine → dUDP + H+ + UMP in the cytosol. uridine kinase (dUTP:Uridine) (EC 2.7.1.48), encoded by ERR2221224.contigs.RAST.CDS.1232.
- dATP + Uridine → dADP + H+ + UMP in the cytosol. uridine kinase (dATP:Uridine) (EC 2.7.1.48), encoded by ERR2221224.contigs.RAST.CDS.1232.
- dGTP + Uridine → dGDP + H+ + UMP in the cytosol. uridine kinase (dGTP:Uridine) (EC 2.7.1.48), encoded by ERR2221224.contigs.RAST.CDS.1232.
- dTTP + Uridine → dTDP + H+ + UMP in the cytosol. uridine kinase (dTTP:Uridine) (EC 2.7.1.48), encoded by ERR2221224.contigs.RAST.CDS.1232.
- alpha-D-Ribose 5-phosphate + uracil ⇌ H2O + Pseudouridine 5-phosphate in the cytosol. yUMP synthetase (EC 4.2.1.70), encoded by (ERR2221224.contigs.RAST.CDS.894 and ERR2221224.contigs.RAST.CDS.1163) or (ERR2221224.contigs.RAST.CDS.2848 and unknown genes and (ERR2221224.contigs.RAST.CDS.1258 or ERR2221224.contigs.RAST.CDS.1141) and ERR2221224.contigs.RAST.CDS.2969).

Genes: ERR2221224.contigs.RAST.CDS.1138, ERR2221224.contigs.RAST.CDS.1136, ERR2221224.contigs.RAST.CDS.1135, ERR2221224.contigs.RAST.CDS.1568, ERR2221224.contigs.RAST.CDS.1134, ERR2221224.contigs.RAST.CDS.1133, ERR2221224.contigs.RAST.CDS.1137, ERR2221224.contigs.RAST.CDS.1132, ERR2221224.contigs.RAST.CDS.1131, ERR2221224.contigs.RAST.CDS.1232, ERR2221224.contigs.RAST.CDS.1793, ERR2221224.contigs.RAST.CDS.894, ERR2221224.contigs.RAST.CDS.1163, ERR2221224.contigs.RAST.CDS.2848, ERR2221224.contigs.RAST.CDS.1258, ERR2221224.contigs.RAST.CDS.1141, ERR2221224.contigs.RAST.CDS.2969